Organism: Rattus norvegicus (translated from human by orthology)
Evidence: text mining, prediction, high-throughput screens or automatic expansion of pathway diagrams; not curated as such by hand

Text-mined or predicted regulation:
- Transcription factors without a cited paper, each regulates transcription of [this gene product]: A0A8I5ZMQ8, E2f4, Egr1, Ets1, Fos, Foxa1, Hnf4a, Mitf, Tfap2c, Zfp263 [PAZAR, DoRothEA confidence D]; A6IYS9 [ReMap, DoRothEA confidence D]; F7EYG9 [ARACNe-GTEx, ReMap, DoRothEA confidence C]

Target: A0A8I6AM86
Identifier: A0A8I6AM86